Riboflavin metabolism - Gimesia algae
KEGG pathway gax00740
Organism: Gimesia algae (Prokaryotes > Bacteria > Planctomycetota > Gimesia)
Projected from a reference pathway through KEGG orthologs, so not all of it need apply to this organism.
Only part of this genome's gene assignments is listed here.
Class: Metabolism > Metabolism of cofactors and vitamins

[Riboflavin biosynthesis, plants and bacteria, GTP => riboflavin/FMN/FAD (module M00125, partly present)]
(1) GTP => 2,5-Diamino-6-(5-phospho-D-ribosylamino)pyrimidin-4(3H)-one. GTP + 4 H2O <=> Formate + 2,5-Diamino-6-(5-phospho-D-ribosylamino)pyrimidin-4(3H)-one + 2 Orthophosphate (R00425, EC 3.5.4.25). Catalysed by 3,4-dihydroxy 2-butanone 4-phosphate synthase / GTP cyclohydrolase II: ribBA (Pan161_23240).
(2) 2,5-Diamino-6-(5-phospho-D-ribosylamino)pyrimidin-4(3H)-one => 5-Amino-6-(5'-phosphoribosylamino)uracil. 2,5-Diamino-6-(5-phospho-D-ribosylamino)pyrimidin-4(3H)-one + H2O <=> 5-Amino-6-(5'-phosphoribosylamino)uracil + Ammonia (R03459, EC 3.5.4.26). Catalysed by diaminohydroxyphosphoribosylaminopyrimidine deaminase / 5-amino-6-(5-phosphoribosylamino)uracil reductase: ribD (Pan161_61220).
(3) 5-Amino-6-(5'-phosphoribosylamino)uracil => 5-Amino-6-(5'-phospho-D-ribitylamino)uracil. 5-Amino-6-(5'-phospho-D-ribitylamino)uracil + NADP+ <=> 5-Amino-6-(5'-phosphoribosylamino)uracil + NADPH + H+ (R03458, EC 1.1.1.193). Catalysed by diaminohydroxyphosphoribosylaminopyrimidine deaminase / 5-amino-6-(5-phosphoribosylamino)uracil reductase: ribD.
(4) 5-Amino-6-(5'-phospho-D-ribitylamino)uracil => 5-Amino-6-(1-D-ribitylamino)uracil. Reaction R07280.
(5) New starting compound: D-Ribulose 5-phosphate => L-3,4-Dihydroxybutan-2-one 4-phosphate. D-Ribulose 5-phosphate <=> L-3,4-Dihydroxybutan-2-one 4-phosphate + Formate (R07281, EC 4.1.99.12). Catalysed by 3,4-dihydroxy 2-butanone 4-phosphate synthase / GTP cyclohydrolase II: ribBA.
(6) 5-Amino-6-(1-D-ribitylamino)uracil + L-3,4-Dihydroxybutan-2-one 4-phosphate => 6,7-Dimethyl-8-(D-ribityl)lumazine. 5-Amino-6-(1-D-ribitylamino)uracil + L-3,4-Dihydroxybutan-2-one 4-phosphate <=> 6,7-Dimethyl-8-(D-ribityl)lumazine + 2 H2O + Orthophosphate (R04457, EC 2.5.1.78). Catalysed by 6,7-dimethyl-8-ribityllumazine synthase: ribH (Pan161_40580).
(7) 6,7-Dimethyl-8-(D-ribityl)lumazine => Riboflavin. 2 6,7-Dimethyl-8-(D-ribityl)lumazine <=> Riboflavin + 5-Amino-6-(1-D-ribitylamino)uracil (R00066, EC 2.5.1.9). Catalysed by riboflavin synthase: ribE (Pan161_59190).
(8) Riboflavin => FMN. Reaction R00549.
(9) FMN => FAD. Reaction R00161.

[Further reactions]
* Dimethylallyl diphosphate => Dimethylallyl phosphate. Dimethylallyl diphosphate + H2O <=> Dimethylallyl phosphate + Orthophosphate (R12896, EC 3.6.1.-). Catalysed by ADP-ribose diphosphatase: nudF (Pan161_40210).
